UMP biosynthesis via de novo pathway in Leptospira andrefontaineae

Class: Pyrimidine metabolism. Proteins placed by automatic annotation (unreviewed entries).

Sub-pathway: (S)-dihydroorotate from bicarbonate
Step 1 of 3: carbamoyl-phosphate synthase (glutamine-hydrolyzing) (EC 6.3.5.5); glutaminase (EC 3.5.1.2). Genes: carA (EHO65_05445, A0A4R9H866)
  hydrogencarbonate + L-glutamine + 2 ATP + H2O = carbamoyl phosphate + L-glutamate + 2 ADP + phosphate + 2 H(+) [RHEA:18633]
  L-glutamine + H2O = L-glutamate + NH4(+) [RHEA:15889]
Step 1 of 3: carbamoyl-phosphate synthase (glutamine-hydrolyzing) (EC 6.3.5.5); carbamoyl-phosphate synthase (ammonia) (EC 6.3.4.16). Genes: carB (EHO65_05660, A0A4R9H8L4)
  hydrogencarbonate + L-glutamine + 2 ATP + H2O = carbamoyl phosphate + L-glutamate + 2 ADP + phosphate + 2 H(+) [RHEA:18633]
  hydrogencarbonate + NH4(+) + 2 ATP = carbamoyl phosphate + 2 ADP + phosphate + 2 H(+) [RHEA:18029]
Step 2 of 3: aspartate carbamoyltransferase (EC 2.1.3.2). Genes: pyrB (EHO65_02015, A0A4R9HAP4)
  carbamoyl phosphate + L-aspartate = N-carbamoyl-L-aspartate + phosphate + H(+) [RHEA:20013]

Sub-pathway: orotate from (S)-dihydroorotate (quinone route)
Step 1 of 1: dihydroorotate dehydrogenase (quinone) (EC 1.3.5.2). Genes: pyrD (EHO65_16555, A0A4R9H1A3)
  (S)-dihydroorotate + a quinone = orotate + a quinol [RHEA:30187]

Sub-pathway: UMP from orotate
Step 1 of 2: orotate phosphoribosyltransferase (EC 2.4.2.10). Genes: pyrE (EHO65_17045, A0A4R9GYU8)
  orotidine 5'-phosphate + diphosphate = orotate + 5-phospho-alpha-D-ribose 1-diphosphate [RHEA:10380]
Step 2 of 2: orotidine-5'-phosphate decarboxylase (EC 4.1.1.23). Genes: pyrF (EHO65_08690, A0A4R9H788)
  orotidine 5'-phosphate + H(+) = UMP + CO2 [RHEA:11596]
